A KEGG organism pathway
Organism: Rhinopithecus roxellana (golden snub-nosed monkey) (Eukaryotes > Animals > Mammals > Primates)
Genes are placed on KEGG's reference pathway by orthology. The organism may not use every step.

Reaction sequence 1
Step 1: sn-Glycerol 3-phosphate => 1-Acyl-sn-glycerol 3-phosphate. sn-Glycerol 3-phosphate + Acyl-CoA <=> 1-Acyl-sn-glycerol 3-phosphate + CoA (R00851, EC 2.3.1.15). Catalysed by glycerol-3-phosphate O-acyltransferase 1/2: GPAT2 (104661448), GPAM (104664429); glycerol-3-phosphate O-acyltransferase 3/4: GPAT3 (104658839), GPAT4 (104668972).
Step 2: 1-Acyl-sn-glycerol 3-phosphate => Phosphatidate. Phosphatidate + CoA <=> 1-Acyl-sn-glycerol 3-phosphate + Acyl-CoA (R02241, EC 2.3.1.51). Catalysed by lysophosphatidate acyltransferase: AGPAT2 (104669666), AGPAT1 (104673989); lysocardiolipin and lysophospholipid acyltransferase: LCLAT1 (104678981); lysophospholipid acyltransferase 1/2: MBOAT1 (104654805), MBOAT2 (104675216); lysophosphatidic acid acyltransferase / lysophosphatidylinositol acyltransferase: AGPAT3 (104665960), AGPAT4 (104669998); lysophosphatidiate acyltransferase: AGPAT5 (104676534).
Step 3: Phosphatidate => 1,2-Diacyl-sn-glycerol. Phosphatidate + H2O <=> 1,2-Diacyl-sn-glycerol + Orthophosphate (R02239, EC 3.1.3.4). Catalysed by phospholipid phosphatase: PLPP3 (104664269), 104673869, PLPP1 (104680488), PLPP2 (115899223); phosphatidate phosphatase LPIN: LPIN2 (104654119), LPIN3 (104674688), LPIN1 (104678388); diacylglycerol diphosphate phosphatase / phosphatidate phosphatase: PLPP4 (104664198), PLPP5 (104679644).
Step 4: 1,2-Diacyl-sn-glycerol => Triacylglycerol. Triacylglycerol + CoA <=> 1,2-Diacyl-sn-glycerol + Acyl-CoA (R02251, EC 2.3.1.20). Catalysed by diacylglycerol O-acyltransferase 1: DGAT1 (104671680); diacylglycerol O-acyltransferase 2: DGAT2 (104665097); 2-acylglycerol O-acyltransferase 3: MOGAT3 (104681186).

Reaction sequence 2
Step 1: Triacylglycerol => 1,2-Diacyl-sn-glycerol. Triacylglycerol + H2O <=> 1,2-Diacyl-sn-glycerol + Fatty acid (R02250, EC 3.1.1.3). Catalysed by bile salt-stimulated lipase: CEL (104669739); patatin-like phospholipase domain-containing protein 3: PNPLA3 (104667397); pancreatic triacylglycerol lipase: PNLIP (104682320); pancreatic lipase-related protein 1: PNLIPRP1 (104682319); pancreatic lipase-related protein 2: 104682318; pancreatic lipase-related protein 3: PNLIPRP3 (104682321); gastric triacylglycerol lipase: LIPF (104675154); patatin-like phospholipase domain-containing protein 2: PNPLA2 (104681771); hepatic triacylglycerol lipase: LIPC (104670899); endothelial lipase: LIPG (104656837).
Step 2: 1,2-Diacyl-sn-glycerol => 1-Acylglycerol. 1,2-Diacyl-sn-glycerol + H2O <=> 1-Acylglycerol + Fatty acid (R02687, EC 3.1.1.3). Catalysed by bile salt-stimulated lipase: CEL; patatin-like phospholipase domain-containing protein 3: PNPLA3; pancreatic triacylglycerol lipase: PNLIP; pancreatic lipase-related protein 1: PNLIPRP1; pancreatic lipase-related protein 2: 104682318; pancreatic lipase-related protein 3: PNLIPRP3; gastric triacylglycerol lipase: LIPF; patatin-like phospholipase domain-containing protein 2: PNPLA2; hepatic triacylglycerol lipase: LIPC; endothelial lipase: LIPG.
Step 3: 1-Acylglycerol => Glycerol. 1-Acylglycerol + H2O <=> Glycerol + Fatty acid (R01351, EC 3.1.1.23). Catalysed by acylglycerol lipase: MGLL (104656944); abhydrolase domain-containing protein 16A: ABHD16A (104661929).

Further reactions
- Glycerol => sn-Glycerol 3-phosphate. ATP + Glycerol <=> ADP + sn-Glycerol 3-phosphate (R00847, EC 2.7.1.30). Catalysed by glycerol kinase: GK (104658208), GK2 (104659723), 104663434.
- 1-Acylglycerol => 1-Acyl-sn-glycerol 3-phosphate. ATP + 1-Acylglycerol <=> ADP + 1-Acyl-sn-glycerol 3-phosphate (R02757, EC 2.7.1.94). Catalysed by acylglycerol kinase: AGK (104659705).
- 1-Acylglycerol => 1,2-Diacyl-sn-glycerol. Acyl-CoA + 1-Acylglycerol <=> CoA + 1,2-Diacyl-sn-glycerol (R03755, EC 2.3.1.22). Catalysed by 2-acylglycerol O-acyltransferase 3: MOGAT3; 2-acylglycerol O-acyltransferase 2: MOGAT2 (104665099); 2-acylglycerol O-acyltransferase 1: MOGAT1 (104655897).
- 1,2-Diacyl-sn-glycerol => Phosphatidate. ATP + 1,2-Diacyl-sn-glycerol <=> ADP + Phosphatidate (R02240, EC 2.7.1.107). Catalysed by diacylglycerol kinase (ATP): DGKD (104654063), DGKI (104656638), DGKB (104668149), DGKZ (104668386), DGKH (104671087), DGKQ (104671740), DGKG (104672750), DGKA (104673702), DGKE (104675993), DGKK (104677322).
- Digalactosyl-diacylglycerol => 1,2-Diacyl-3-beta-D-galactosyl-sn-glycerol. Digalactosyl-diacylglycerol + H2O <=> 1,2-Diacyl-3-beta-D-galactosyl-sn-glycerol + D-Galactose (R04470, EC 3.2.1.22). Catalysed by alpha-galactosidase: GLA (104659582).
- Triacylglycerol => Fatty acid + 1,2-Diacyl-sn-glycerol. Glycerol + Fatty acid <=> Triacylglycerol (R01350, EC 3.1.1.34). Catalysed by lipoprotein lipase: LPL (104662456).
- 1-Acylglycerol => 1,2-Diacyl-sn-glycerol. 2,3-Dehydroacyl-CoA + 1-Acylglycerol <=> CoA + 1,2-Diacyl-sn-glycerol (R03756, EC 2.3.1.22). Catalysed by 2-acylglycerol O-acyltransferase 3: MOGAT3; 2-acylglycerol O-acyltransferase 2: MOGAT2; 2-acylglycerol O-acyltransferase 1: MOGAT1.
- Glycerone => Glycerone phosphate. ATP + Glycerone <=> ADP + Glycerone phosphate (R01011, EC 2.7.1.29). Catalysed by triose/dihydroxyacetone kinase / FAD-AMP lyase (cyclizing): TKFC (104679394).
- Glycerol <=> D-Glyceraldehyde. Glycerol + NAD+ <=> D-Glyceraldehyde + NADH + H+ (R01036, EC 1.1.1.21). Catalysed by aldehyde reductase: 104657859, 104657860, 104657861, AKR1B1 (104657863).
- D-Glyceraldehyde <=> D-Glycerate. D-Glyceraldehyde + NAD+ + H2O <=> D-Glycerate + NADH + H+ (R01752, EC 1.2.1.3). Catalysed by aldehyde dehydrogenase (NAD+): ALDH3A2 (104663275), ALDH1B1 (104667527), ALDH2 (104674556); aldehyde dehydrogenase family 9 member A1: ALDH9A1 (104670179); aldehyde dehydrogenase family 7 member A1: ALDH7A1 (104677423).
- D-Glycerate => 2-Phospho-D-glycerate. D-Glycerate + ATP <=> 2-Phospho-D-glycerate + ADP (R08572, EC 2.7.1.165). Catalysed by glycerate 2-kinase: GLYCTK (104663709).
- Glycerol <=> D-Glyceraldehyde. Glycerol + NADP+ <=> D-Glyceraldehyde + NADPH + H+ (R01041, EC 1.1.1.2, 1.1.1.21). Catalysed by alcohol dehydrogenase (NADP+): AKR1A1 (104662135); aldehyde reductase: 104657859, 104657860, 104657861, AKR1B1.

Compounds on the reference map, across all species
UDP-glucose; Acyl-CoA; sn-Glycerol 3-phosphate; D-Glucose 1-phosphate; Glycerone phosphate; Glycerol; Fatty acid; Acyl-[acyl-carrier protein]; Glycerone; 3-Phospho-D-glycerate; D-Glycerate; Phosphatidate; Triacylglycerol; D-Glyceraldehyde; 2-Phospho-D-glycerate; 1,2-Diacyl-sn-glycerol; 1-Acyl-sn-glycerol 3-phosphate; 3-Hydroxypropanal; 1-Acylglycerol; Acyl phosphate; Propane-1,3-diol; 1,2-Diacyl-3-beta-D-galactosyl-sn-glycerol; 3-D-Glucosyl-1,2-diacylglycerol; 2-Acyl-3-O-(beta-D-galactosyl)-sn-glycerol; 1,2-Diacyl-3-[3-(alpha-D-N-acetylneuraminyl)-beta-D-galactosyl]-sn-glycerol; 3-beta-D-Galactosyl-sn-glycerol; Digalactosyl-diacylglycerol; Acyl1-monogalactosyl-diacylglycerol; Diglucosyldiacylglycerol; Glycerophosphoglycoglycerolipid; Lipoteichoic acid; 1,2-Diacyl-3-alpha-D-glucosyl-sn-glycerol; alpha-Kojibiosyldiacylglycerol; UDP-6-sulfoquinovose; Sulfoquinovosyldiacylglycerol; Glycerophosphoglycoglycerolipid; Lipoteichoic acid; 1,2-Diacyl-3-O-[beta-D-galactosyl-(1->6)-beta-D-galactosyl]-sn-glycerol

Name of this pathway: Glycerolipid metabolism - Rhinopithecus roxellana (golden snub-nosed monkey)
KEGG pathway rro00561
Class: Metabolism > Lipid metabolism

Modules complete in this genome
- Acylglycerol degradation (M00098)
- Triacylglycerol biosynthesis (M00089)

Related pathways
- Glycolysis / Gluconeogenesis; Fatty acid degradation; Glycerophospholipid metabolism
